Pathway: Non-homologous end-joining - Bdellovibrio reynosensis
KEGG pathway brey03450
Organism: Bdellovibrio reynosensis (Prokaryotes > Bacteria > Bdellovibrionota > Bdellovibrio)
Genes are placed on KEGG's reference pathway by orthology. The organism may not use every step.
Only part of this genome's gene assignments is listed here.
Class: Genetic Information Processing > Replication and repair

Genes
ligD (MNR06_10285): DNA ligase D [K01971; EC 6.5.1.1]
MNR06_10290: Ku protein [K10979]
